Organism: Elaeis guineensis
Source: MapMan bin assignment (PLAZA 5.0)

Genes assigned to this bin (2):
- p5.00_sc00170_p0042
- p5.00_sc00606_p0003

MapMan bin: Chromatin organisation > post-translational histone modification > histone lysine methylation > JmjC group histone demethylase activities > histone demethylase (JMJD6)
Identifier: 12.3.3.8.3
Parent bin: Chromatin organisation > post-translational histone modification > histone lysine methylation > JmjC group histone demethylase activities
